One subsystem of AGORA2 Bifidobacterium adolescentis BBMN23, a genome-scale metabolic model of Bifidobacterium adolescentis BBMN23, version 2.01: 6 reactions and 6 genes.

1. Alanine Racemase, EC 5.1.1.1
   L-alanine <=> D-alanine  (cytosol)
   Genes: Bifidobacterium_adolescentis_BBMN23__.RAST.CDS.539

2. D-alanine--D-alanine ligase (EC 6.3.2.4)
   2 D-alanine + ATP => ADP + D-Alanyl-D-alanine + H+ + phosphate  (cytosol)

3. Argininosuccinate Synthase, EC 6.3.4.5
   L-aspartate + ATP + L-citrulline => AMP + N(omega)-(L-Arginino)succinate + H+ + Diphosphate  (cytosol)
   Genes: Bifidobacterium_adolescentis_BBMN23__.RAST.CDS.1060

4. Argininosuccinate Lyase, EC 4.3.2.1
   N(omega)-(L-Arginino)succinate <=> L-arginine + Fumarate  (cytosol)
   Genes: Bifidobacterium_adolescentis_BBMN23__.RAST.CDS.1059

5. Asparagine Synthase (Glutamine-Hydrolysing), EC 6.3.5.4
   L-aspartate + ATP + L-glutamine + H2O => AMP + L-asparagine + L-glutamate + H+ + Diphosphate  (cytosol)

6. Aspartate Transaminase, EC 2.6.1.1
   2-Oxoglutarate + L-aspartate <=> L-glutamate + Oxaloacetate  (cytosol)
   Genes: Bifidobacterium_adolescentis_BBMN23__.RAST.CDS.277 or Bifidobacterium_adolescentis_BBMN23__.RAST.CDS.223 or Bifidobacterium_adolescentis_BBMN23__.RAST.CDS.1782

Genes: Bifidobacterium_adolescentis_BBMN23__.RAST.CDS.539, Bifidobacterium_adolescentis_BBMN23__.RAST.CDS.1059, Bifidobacterium_adolescentis_BBMN23__.RAST.CDS.1060, Bifidobacterium_adolescentis_BBMN23__.RAST.CDS.277, Bifidobacterium_adolescentis_BBMN23__.RAST.CDS.223, Bifidobacterium_adolescentis_BBMN23__.RAST.CDS.1782

Subsystem: Alanine and aspartate metabolism